MapMan bin: Coenzyme metabolism > FMN/FAD biosynthesis > riboflavin synthase (RibC)
Species: Lupinus albus
Database: MapMan bin assignment (PLAZA 5.0)
Identifier: 7.10.8
Parent bin: Coenzyme metabolism > FMN/FAD biosynthesis

Genes assigned to this bin (1):
- Lalb_Chr03g0029441
